Inorganic Ion Transport and Metabolism in Pseudoclavibacter soli DSM 23366
Subsystem of EMBL GEMs Pseudoclavibacter soli DSM 23366, a genome-scale metabolic model of Pseudoclavibacter soli DSM 23366. It holds 32 reactions and 18 genes.
The model file names no subsystems; reactions are grouped by the subsystem or pathway that their identifiers have in BiGG, VMH, KEGG or MetaCyc, so a group may be only a fragment of its pathway.

reaction | equation | compartment | EC | gene rule | PMID
Fe-enterobactin transport via ABC system (periplasm) | ATP [cytosol] + H2O [cytosol] + Fe-enterobactin [periplasm] => ADP [cytosol] + Fe-enterobactin [cytosol] + H+ [cytosol] + Phosphate [cytosol] | several | 3.6.3.34 | (WP_036960632.1 and WP_051224535.1 and WP_084626941.1 and WP_084626942.1) or (WP_036960632.1 and WP_084626893.1 and WP_084626941.1 and WP_084626942.1) or (WP_036961354.1 and WP_051224535.1 and WP_084626941.1 and WP_084626942.1) | -
Fe-enterobactin reduction (Fe(III)-unloading) | FADH2 + 2 Fe-enterobactin => 2 Enterochelin + FAD + 2 Fe2+ + 2 H+ | cytosol | - | - | -
Enterochelin transport (secretion periplasm) | Enterochelin [periplasm] + H+ [periplasm] => H+ [cytosol] + Enterochelin [extracellular space] | several | - | WP_028245283.1 | -
Ferroxidase | 4 Fe2+ + 4 H+ + O2 => 4 Fe3+ + 2 H2O | periplasm | 1.16.3.1 | WP_084627003.1 | -
Mercury (Hg+2) ABC transporter (periplasm) | ATP [cytosol] + H2O [cytosol] + Hg2+ [cytosol] => ADP [cytosol] + H+ [cytosol] + Phosphate [cytosol] + Hg2+ [periplasm] | several | - | WP_084627061.1 | -
Magnesium (Mg+2) transport in/out via proton antiport (periplasm) | 2 H+ [cytosol] + Magnesium [periplasm] <=> Magnesium [cytosol] + 2 H+ [periplasm] | several | - | - | -
Magnesium (Mg+2) ABC transporter (ubtake, periplasm) | ATP [cytosol] + H2O [cytosol] + Magnesium [periplasm] => ADP [cytosol] + H+ [cytosol] + Magnesium [cytosol] + Phosphate [cytosol] | several | 3.6.3.2 | WP_051224102.1 | -
Manganese (Mn+2) transport out via proton antiport (periplasm) | Mn2+ [cytosol] + H+ [periplasm] => H+ [cytosol] + Mn2+ [periplasm] | several | - | WP_084626969.1 | -
Sodium proton antiporter (H:NA is 2) (periplasm) | Sodium [cytosol] + 2 H+ [periplasm] => 2 H+ [cytosol] + Sodium [periplasm] | several | - | WP_084626955.1 | -
Sodium transport out via proton antiport (cytoplasm to periplasm) | Sodium [cytosol] + H+ [periplasm] => H+ [cytosol] + Sodium [periplasm] | several | - | WP_028244653.1 | -
Ammonia reversible transport (periplasm) | Ammonium [periplasm] <=> Ammonium [cytosol] | several | - | none (spontaneous) | -
O2 transport via diffusion (periplasm) | O2 [periplasm] <=> O2 [cytosol] | several | - | none (spontaneous) | -
Phosphate reversible transport via symport (periplasm) | H+ [periplasm] + Phosphate [periplasm] <=> H+ [cytosol] + Phosphate [cytosol] | several | - | - | -
Salmochelin S4 Fe III transport via ABC system periplasm | ATP [cytosol] + H2O [cytosol] + Salmochelin-S4-Fe-III [periplasm] => ADP [cytosol] + H+ [cytosol] + Phosphate [cytosol] + Salmochelin-S4-Fe-III [cytosol] | several | - | (WP_036960632.1 and WP_051224535.1 and WP_084626941.1 and WP_084626942.1) or (WP_036960632.1 and WP_084626893.1 and WP_084626941.1 and WP_084626942.1) or (WP_036961354.1 and WP_051224535.1 and WP_084626941.1 and WP_084626942.1) | -
Salmochelin S4 Fe III reduction Fe III unloading | FADH2 + 2 Salmochelin-S4-Fe-III => FAD + 2 Fe2+ + 2 H+ + 2 Salmochelin-S4 | cytosol | - | - | -
Salmochelin S4 transport secretion periplasm | H+ [periplasm] + Salmochelin-S4 [periplasm] => H+ [cytosol] + Salmochelin-S4 [extracellular space] | several | - | - | -
Cadmium (Cd+2) ABC transporter (periplasm) | ATP [cytosol] + Cadmium [cytosol] + H2O [cytosol] => ADP [cytosol] + H+ [cytosol] + Phosphate [cytosol] + Cadmium [periplasm] | several | 3.6.3.46 | WP_084627061.1 | -
Cadmium (+2) transport in via permease (no H+) | Cadmium [periplasm] => Cadmium [cytosol] | several | - | - | -
Cadmium (Cd+2) transport out via proton antiport (periplasm) | Cadmium [cytosol] + H+ [periplasm] => H+ [cytosol] + Cadmium [periplasm] | several | - | WP_084626969.1 | -
Cobalt (Co+2) ABC transporter (periplasm) | ATP [cytosol] + Co2+ [cytosol] + H2O [cytosol] => ADP [cytosol] + H+ [cytosol] + Phosphate [cytosol] + Co2+ [periplasm] | several | - | WP_051224015.1 or WP_084627061.1 | -
Cobalt transport in via permease (no H+) | Co2+ [periplasm] => Co2+ [cytosol] | several | - | - | -
Cobalt (Co+2) transport out via proton antiport (periplasm) | Co2+ [cytosol] + H+ [periplasm] => H+ [cytosol] + Co2+ [periplasm] | several | - | WP_084626969.1 | -
Copper (Cu+2) ABC transporter (periplasm) | ATP [cytosol] + Cu2+ [cytosol] + H2O [cytosol] => ADP [cytosol] + H+ [cytosol] + Phosphate [cytosol] + Cu2+ [periplasm] | several | 3.6.3.4 | WP_084627061.1 | -
Copper transport in via permease (no H+) | Cu2+ [periplasm] => Cu2+ [cytosol] | several | - | - | -
Potassium transport in via proton symport (periplasm) | H+ [periplasm] + Potassium [periplasm] => H+ [cytosol] + Potassium [cytosol] | several | - | WP_084627046.1 | -
Potassium transport out via proton antiport (periplasm) | Potassium [cytosol] + H+ [periplasm] => H+ [cytosol] + Potassium [periplasm] | several | - | WP_028244653.1 | -
Nickle (Ni+2) ABC transporter (periplasm) | ATP [cytosol] + H2O [cytosol] + Nickel [cytosol] => ADP [cytosol] + H+ [cytosol] + Phosphate [cytosol] + Nickel [periplasm] | several | 3.6.3.24 | WP_084627061.1 | -
Nickel (+2) transport in via permease (no H+) | Nickel [periplasm] => Nickel [cytosol] | several | - | - | -
Nickle (Ni+2) transport out via proton antiport (periplasm) | Nickel [cytosol] + H+ [periplasm] => H+ [cytosol] + Nickel [periplasm] | several | - | WP_084626969.1 | -
Zinc (Zn+2) ABC transporter, efflux (periplasm) | ATP [cytosol] + H2O [cytosol] + Zinc [cytosol] => ADP [cytosol] + H+ [cytosol] + Phosphate [cytosol] + Zinc [periplasm] | several | 3.6.3.5 | WP_084627061.1 | -
Zinc (Zn+2) transport via ABC system (periplasm) | ATP [cytosol] + H2O [cytosol] + Zinc [periplasm] => ADP [cytosol] + H+ [cytosol] + Phosphate [cytosol] + Zinc [cytosol] | several | 3.6.3.5 | WP_028244494.1 and WP_036962017.1 and WP_051224954.1 | -
Zinc (Zn+2) transport out via proton antiport (periplasm) | Zinc [cytosol] + H+ [periplasm] => H+ [cytosol] + Zinc [periplasm] | several | - | WP_084626969.1 | -